L-homocysteine biosynthesis in Apis cerana cerana

Class: Amino-acid biosynthesis. Proteins placed by automatic annotation (unreviewed entries).

Sub-pathway: L-homocysteine from S-adenosyl-L-homocysteine
Step 1 of 1: adenosylhomocysteinase (EC 3.13.2.1). Genes: APICC_03389 (A0A2A3ECJ8), APICC_05362 (A0A2A3EM47)
  S-adenosyl-L-homocysteine + H2O = L-homocysteine + adenosine [RHEA:21708]
